Organism: Physcomitrium patens
Source: MapMan bin assignment (MapMan store resource 542)

Genes assigned to this bin (1):
- pp3c13_21390v3.1

MapMan bin: Protein homeostasis > ubiquitin-proteasome system > membrane-associated protein degradation > ER-associated protein degradation (ERAD) > substrate processing > ubiquitin-binding adaptor (UFD3)
Identifier: 19.2.4.2.3.2
Parent bin: Protein homeostasis > ubiquitin-proteasome system > membrane-associated protein degradation > ER-associated protein degradation (ERAD) > substrate processing
